XMP biosynthesis via salvage pathway in Xaviernesmea oryzae

Class: Purine metabolism. Proteins placed by automatic annotation (unreviewed entries).

Sub-pathway: XMP from xanthine
Step 1 of 1: xanthine phosphoribosyltransferase (EC 2.4.2.22); hypoxanthine phosphoribosyltransferase (EC 2.4.2.8). Genes: gpt (BJF93_09860, A0A1Q9AWU4)
  XMP + diphosphate = xanthine + 5-phospho-alpha-D-ribose 1-diphosphate [RHEA:10800]
  IMP + diphosphate = hypoxanthine + 5-phospho-alpha-D-ribose 1-diphosphate [RHEA:17973]
  GMP + diphosphate = guanine + 5-phospho-alpha-D-ribose 1-diphosphate [RHEA:25424]
